Alpha-ribazole biosynthesis in Trujillonella endophytica

Class: Nucleoside biosynthesis. Proteins placed by automatic annotation (unreviewed entries).

Sub-pathway: alpha-ribazole from 5,6-dimethylbenzimidazole
Step 1 of 2: nicotinate-nucleotide--dimethylbenzimidazole phosphoribosyltransferase (EC 2.4.2.21). Genes: cobT (SAMN05660991_04255, A0A1H8WAY6)
  5,6-dimethylbenzimidazole + nicotinate beta-D-ribonucleotide = alpha-ribazole 5'-phosphate + nicotinate + H(+) [RHEA:11196]
